One subsystem of EMBL GEMs Aerococcus urinae CCUG36881, a genome-scale metabolic model of Aerococcus urinae CCUG36881: 7 reactions and 7 genes.
The model file names no subsystems; reactions are grouped by the subsystem or pathway that their identifiers have in BiGG, VMH, KEGG or MetaCyc, so a group may be only a fragment of its pathway.

1. Alanine racemase, EC 5.1.1.1
   L-Alanine ⇌ D-Alanine  (cytosol)
   Genes: alr [WP_060777815_1]

2. L-alanine transaminase, EC 2.6.1.2
   2-Oxoglutarate + L-Alanine ⇌ L-Glutamate + Pyruvate  (cytosol)
   Genes: AWM73_RS01490 [WP_060777760_1]

3. Aspartate transaminase, EC 2.6.1.1
   2-Oxoglutarate + L-Aspartate ⇌ L-Glutamate + Oxaloacetate  (cytosol)
   Genes: AWM73_RS03285 [WP_060778076_1] or AWM73_RS04075 [WP_060778195_1]

4. E L-alanine-alpha-keto acid aminotransferase, EC 2.6.1.12
   L-Alanine + Oxaloacetate ⇌ L-Aspartate + Pyruvate  (cytosol)
   Genes: AWM73_RS04075 [WP_060778195_1]

5. Asparagine synthase (glutamine-hydrolysing), EC 6.3.5.4
   L-Aspartate + ATP + L-Glutamine + H2O → AMP + L-Asparagine + L-Glutamate + H+ + Diphosphate  (cytosol)
   Genes: purF [WP_082702906_1]

6. L-asparaginase, EC 3.5.1.38
   L-Asparagine + H2O → L-Aspartate + Ammonium  (cytosol)
   Genes: AWM73_RS08875 [WP_060779012_1]

7. L-aspartate oxidase, EC 1.4.3.2
   L-Aspartate + H2O + O2 → Hydrogen peroxide + Ammonium + Oxaloacetate  (cytosol)
   Genes: AWM73_RS04800 [WP_060778319_1]

Genes: alr, AWM73_RS01490, AWM73_RS08875, purF, AWM73_RS04800, AWM73_RS03285, AWM73_RS04075

Subsystem: Alanine and Aspartate Metabolism